Organism: Mola mola. Proteins placed by automatic annotation (unreviewed entries).

Member: very-long-chain 3-oxoacyl-CoA synthase (EC 2.3.1.199). Genes: ELOVL5 (A0A3Q4BFB8)
  a very-long-chain acyl-CoA + malonyl-CoA + H(+) = a very-long-chain 3-oxoacyl-CoA + CO2 + CoA [RHEA:32727]
  (5Z,8Z,11Z,14Z)-eicosatetraenoyl-CoA + malonyl-CoA + H(+) = (7Z,10Z,13Z,16Z)-3-oxodocosatetraenoyl-CoA + CO2 + CoA [RHEA:36475]
  (9Z,12Z)-octadecadienoyl-CoA + malonyl-CoA + H(+) = (11Z,14Z)-3-oxoicosa-11,14-dienoyl-CoA + CO2 + CoA [RHEA:36503]
  (9Z)-octadecenoyl-CoA + malonyl-CoA + H(+) = 3-oxo-(11Z)-eicosenoyl-CoA + CO2 + CoA [RHEA:36511]
  (9Z,12Z,15Z)-octadecatrienoyl-CoA + malonyl-CoA + H(+) = (11Z,14Z,17Z)-3-oxoeicosatrienoyl-CoA + CO2 + CoA [RHEA:36523]
  (6Z,9Z,12Z,15Z)-octadecatetraenoyl-CoA + malonyl-CoA + H(+) = 3-oxo-(8Z,11Z,14Z,17Z)-eicosatetraenoyl-CoA + CO2 + CoA [RHEA:35391]
  (6Z,9Z,12Z)-octadecatrienoyl-CoA + malonyl-CoA + H(+) = 3-oxo-(8Z,11Z,14Z)-eicosatrienoyl-CoA + CO2 + CoA [RHEA:35379]
  (9Z)-hexadecenoyl-CoA + malonyl-CoA + H(+) = 3-oxo-(11Z)-octadecenoyl-CoA + CO2 + CoA [RHEA:39675]
  (11Z)-octadecenoyl-CoA + malonyl-CoA + H(+) = 3-oxo-(13Z)-eicosenoyl-CoA + CO2 + CoA [RHEA:39679]

Pathway: polyunsaturated fatty acid biosynthesis (lipid metabolism) in Mola mola.
